L-kynurenine degradation in Leeuwenhoekiella polynyae

Class: Amino-acid degradation. Proteins placed by automatic annotation (unreviewed entries).

Sub-pathway: L-alanine and anthranilate from L-kynurenine
Step 1 of 1: kynureninase (EC 3.7.1.3). Genes: kynU (DSM02_1210, A0A4Q0PEC4)
  L-kynurenine + H2O = anthranilate + L-alanine + H(+) [RHEA:16813]
  3-hydroxy-L-kynurenine + H2O = 3-hydroxyanthranilate + L-alanine + H(+) [RHEA:25143]
